Cellular respiration > oxidative phosphorylation > cytochrome c oxidase complex > core components > component COX3
Daucus carota, MapMan bin assignment (PLAZA 5.0)

Identifier: 2.4.5.1.3
Parent bin: Cellular respiration > oxidative phosphorylation > cytochrome c oxidase complex > core components

Genes assigned to this bin (1):
- DCAR_032446
